Type IV secretion system in Edaphobacter flagellatus HZ411

Genome GCF_025264665.1 (Acidobacteriota); 9 of 18 orthologous groups present.

- VirB2, Type IV secretion/DNA transfer system pilin VirB2/TrbC (COG3838): KFE13_RS00230 (WP_260705127.1, 109 aa), KFE13_RS07500 (WP_260706542.1, 108 aa)
- VirB4, Type IV secretion system ATPase VirB4 (COG3451): KFE13_RS00220 (WP_260705125.1, 824 aa), KFE13_RS03185 (WP_260705714.1, 789 aa), KFE13_RS03475 (WP_260705792.1, 827 aa), KFE13_RS07510 (WP_260706544.1, 820 aa)
- VirB6, Type IV secretion/DNA transfer system core protein VirB6, VirB6//TrbL family (COG3704): KFE13_RS03450 (WP_260705787.1, 283 aa)
- VirB9, Type IV secretion/DNA transfer system protein VirB9/TraO/TrbG/CagX (COG3504): KFE13_RS00215 (WP_260705124.1, 250 aa), KFE13_RS03180 (WP_260705713.1, 278 aa), KFE13_RS03470 (WP_260705791.1, 252 aa), KFE13_RS07515 (WP_260706545.1, 250 aa)
- VirB10, Type IV secretion/DNA transfer system protein VirB10/TraF (COG2948): KFE13_RS00210 (WP_260705123.1, 410 aa), KFE13_RS03175 (WP_260705712.1, 422 aa), KFE13_RS03465 (WP_260705790.1, 448 aa), KFE13_RS07520 (WP_260706546.1, 412 aa)
- VirD4, Type IV secretion/DNA transfer system ATPase VirD4/TraG/TraD (COG3505): KFE13_RS00120 (WP_260705105.1, 678 aa), KFE13_RS03110 (WP_260705696.1, 685 aa), KFE13_RS03415 (WP_260705780.1, 688 aa), KFE13_RS07590 (WP_260706560.1, 676 aa)
- TraF, Type IV secretion/DNA transfer system protease TraF (COG4959): KFE13_RS17025 (WP_260704790.1, 254 aa)
- TrbD, Type IV secretion/DNA transfer system protein TrbD, VirB3/TrbD family (COG5268): KFE13_RS00225 (WP_260705126.1, 103 aa), KFE13_RS03480 (WP_260705793.1, 100 aa), KFE13_RS07505 (WP_260706543.1, 104 aa)
- TrbF, Type IV secretion/DNA transfer system protein TrbF, VirB8/TrbF family (COG3701): KFE13_RS00195 (WP_260705120.1, 225 aa), KFE13_RS03145 (WP_260705704.1, 264 aa), KFE13_RS03445 (WP_260705786.1, 227 aa), KFE13_RS07535 (WP_260706549.1, 225 aa)
Not found in this genome: VirB1 (COG6031), VirB3 (COG3702), VirB5 (COG6032), VirB7 (COG6033), VirB8 (COG3736), VirB11 (COG0630), VirD2 (COG3843), VirJ (COG3946), TrbL (COG3846)
